SRR22360831_bin.6 (ParkinsonLab/Chicken_microbiome): glycogen degradation I
Organism: Candidatus Gallimonas intestinigallinarum
21 reactions and 8 genes.

reaction | equation | compartment | EC | gene rule | PMID
rxn00575_c0: sucrose glucohydrolase | H2O + Sucrose => D-Glucose + D-Fructose | cytosol | 3.2.1.26, 3.2.1.48 | k141_13185_4014_5540 or k141_41254_3534_4889 or k141_98412_6348_4063 or k141_98412_3908_2529 | -
rxn08126_c0: Amylomaltase (maltotriose) | Maltose + Amylotriose <=> D-Glucose + Maltotetraose | cytosol | 2.4.1.25, 2.4.1.3 | k141_16169_151_1548 | -
rxn08127_c0: Amylomaltase (maltotetraose) | Maltose + Maltotetraose <=> D-Glucose + Maltopentaose | cytosol | 2.4.1.25, 2.4.1.3 | k141_16169_151_1548 | -
rxn08128_c0: Amylomaltase (maltopentaose) | Maltose + Maltopentaose <=> D-Glucose + Maltohexaose | cytosol | 2.4.1.25, 2.4.1.3 | k141_16169_151_1548 | -
rxn08129_c0: Amylomaltase (maltohexaose) | Maltose + Maltohexaose <=> D-Glucose + Maltoheptaose | cytosol | 2.4.1.25, 2.4.1.3 | k141_16169_151_1548 | -
rxn00778_c0: D-Ribose 1,5-phosphomutase | Ribose 1-phosphate <=> ribose-5-phosphate | cytosol | 5.4.2.2, 2.7.5.1 | k141_47230_7932_6331 | -
rxn02379_c0: alpha-D-Hexose 1-phosphate 1,6-phosphomutase | alpha-D-Hexose 1-phosphate <=> alpha-D-Hexose 6-phosphate | cytosol | 5.4.2.2, 2.7.5.1 | k141_47230_7932_6331 | -
rxn05746_c0: Maltodextrin glucosidase (maltotriose) | H2O + Amylotriose => Maltose + D-Glucose | cytosol | 3.2.1.20 | k141_13185_4014_5540 or k141_41254_3534_4889 | -
rxn00022_c0: maltose glucohydrolase | H2O + Maltose => 2 D-Glucose | cytosol | 3.2.1.20 | k141_13185_4014_5540 or k141_41254_3534_4889 | -
rxn06096_c0: 1,4-alpha-D-Glucan:orthophosphate alpha-D-glucosyltransferase | Phosphate + Starch => Glucose-1-phosphate + Amylose | cytosol | 2.4.1.1 | k141_13185_1309_3660 or k141_26129_750_2669 | -
rxn00704_c0: alpha-D-Glucose 1-phosphate 1,6-phosphomutase | Glucose-1-phosphate <=> D-glucose-6-phosphate | cytosol | 5.4.2.2, 2.7.5.1 | k141_47230_7932_6331 | -
rxn10363_c0: glycogen phosphorylase | Phosphate + branching glycogen <=> Glucose-1-phosphate + glycogen(n-1)branch | cytosol | 2.4.1.1 | k141_13185_1309_3660 or k141_26129_750_2669 | -
rxn12204_c0: alpha-D-glucose 1,6-phosphomutase | Glucose-1-phosphate <=> beta-D-Glucose 6-phosphate | cytosol | 5.4.2.2, 2.7.5.1 | k141_47230_7932_6331 | -
rxn09989_c0: Maltodextrin glucosidase (dextrin) | 5 H2O + Dextrin => 6 D-Glucose | cytosol | 3.2.1.20 | k141_13185_4014_5540 or k141_41254_3534_4889 | -
rxn15010_c0: maltose glucohydrolase | H2O + alpha-Maltose => 2 ALPHA-D-GLUCOSE | cytosol | 3.2.1.20 | k141_13185_4014_5540 or k141_41254_3534_4889 | -
rxn15011_c0: maltose glucohydrolase | H2O + beta-Maltose => 2 ALPHA-D-GLUCOSE | cytosol | 3.2.1.20 | k141_13185_4014_5540 or k141_41254_3534_4889 | -
rxn15067_c0: sucrose glucohydrolase | H2O + Sucrose => beta-D-Glucose + D-Fructose | cytosol | 3.2.1.20 | k141_13185_4014_5540 or k141_41254_3534_4889 | -
rxn15068_c0: sucrose glucohydrolase | H2O + Sucrose => D-Fructose + ALPHA-D-GLUCOSE | cytosol | 3.2.1.20 | k141_13185_4014_5540 or k141_41254_3534_4889 | -
rxn15115_c0: D-Ribose 1,5-phosphomutase | Ribose 1-phosphate <=> alpha-D-Ribose 5-phosphate | cytosol | 5.4.2.2, 2.7.5.1 | k141_47230_7932_6331 | -
rxn15594_c0: R06185 | Phosphate + Dextrin => Glucose-1-phosphate + Amylose | cytosol | 2.4.1.1 | k141_13185_1309_3660 or k141_26129_750_2669 | -
rxn90024_c0: maltodextrin glucosidase | 3 H2O + Maltodextrin => 4 D-Glucose | cytosol | 3.2.1.20 | k141_13185_4014_5540 or k141_41254_3534_4889 | -

Genes: k141_13185_4014_5540, k141_41254_3534_4889, k141_98412_6348_4063, k141_98412_3908_2529, k141_47230_7932_6331, k141_13185_1309_3660, k141_26129_750_2669, k141_16169_151_1548